Organism: Candidatus Photodesmus blepharonis. Proteins placed by automatic annotation (unreviewed entries).

Sub-pathway: acetyl-CoA from acetate
Step 1 of 2: acetate kinase (EC 2.7.2.1). Genes: ackA1 (CF67_14044, A0A084CP42)
  acetate + ATP = acetyl phosphate + ADP [RHEA:11352]
Step 2 of 2: phosphate acetyltransferase (EC 2.3.1.8). Genes: pta (CF67_14043, A0A084CP43)
  acetyl-CoA + phosphate = acetyl phosphate + CoA [RHEA:19521]

Pathway: acetyl-CoA biosynthesis (metabolic intermediate biosynthesis) in Candidatus Photodesmus blepharonis.
